One subsystem of Gut microbiome atlas model msp_0746, a genome-scale metabolic model of unclassified Prevotella (metagenomic species pangenome msp_0746): 5 reactions.
The model file names no subsystems; reactions are grouped by the subsystem or pathway that their identifiers have in BiGG, VMH, KEGG or MetaCyc, so a group may be only a fragment of its pathway.

1. ATP:pyridoxal 5'-phosphotransferase, EC 2.7.1.35
   ATP + Pyridoxal => ADP + Pyridoxal phosphate  (cytosol)

2. O-Phospho-4-hydroxy-L-threonine:2-oxoglutarate aminotransferase, EC 2.6.1.52
   2-Oxoglutarate + 4-(Phosphonooxy)-threonine <=> L-Glutamate + 2-Oxo-3-hydroxy-4-phosphobutanoate  (cytosol)

3. O-Phospho-4-hydroxy-L-threonine phospho-lyase (adding water), EC 4.2.3.1
   H2O + 4-(Phosphonooxy)-threonine => Phosphate + H+ + 4-Hydroxy-L-threonine  (cytosol)

4. NAD-dependent threonine 4-phosphate dehydrogenase, EC 1.1.1.262
   NAD + 4-(Phosphonooxy)-threonine <=> NADH + H+ + 2-Amino-3-oxo-4-phosphonooxybutyrate  (cytosol)

5. rxn05116
   H+ + 2-Amino-3-oxo-4-phosphonooxybutyrate => CO2 + 3-Amino-2-oxopropyl phosphate  (cytosol)

Subsystem: Vitamin B6 metabolism